CDP-diacylglycerol biosynthesis in Duganella flavida

Class: Phospholipid metabolism. Proteins placed by automatic annotation (unreviewed entries).

Sub-pathway: CDP-diacylglycerol from sn-glycerol 3-phosphate
Step 3 of 3: phosphatidate cytidylyltransferase (EC 2.7.7.41). Genes: GTP46_07880 (A0A6L8KDQ1)
  a 1,2-diacyl-sn-glycero-3-phosphate + CTP + H(+) = a CDP-1,2-diacyl-sn-glycerol + diphosphate [RHEA:16229]
